One subsystem of Photobacterium_phosphoreum_S48_bc43_testmultiplegenomes (TheMEMOLab/SalmonMicrobialGenomeAtlas_SMGA), a genome-scale metabolic model of Photobacterium phosphoreum: 9 reactions and 13 genes.

1. Ferrochelatase, Cytosol
   Fe2+ + Protoporphyrin -> 2 proton + Protoheme  (cytosol)
   Genes: Photobacterium_phosphoreum_S48_bc43__testmultiplegenomes.RAST.CDS.1179

2. Heme O synthase, EC 2.5.1.-
   Farnesyl diphosphate + Water + Protoheme -> Heme O + Diphosphate  (cytosol)
   Genes: Photobacterium_phosphoreum_S48_bc43__testmultiplegenomes.RAST.CDS.4125 or Photobacterium_phosphoreum_S48_bc43__testmultiplegenomes.RAST.CDS.17

3. glutamate-1-semialdehyde aminotransferase, EC 5.4.3.8
   L-Glutamate 1-semialdehyde <-> 5-Amino-4-oxopentanoate  (cytosol)
   Genes: Photobacterium_phosphoreum_S48_bc43__testmultiplegenomes.RAST.CDS.643 or Photobacterium_phosphoreum_S48_bc43__testmultiplegenomes.RAST.CDS.642

4. Porphobilinogen Synthase, EC 4.2.1.24
   2 5-Amino-4-oxopentanoate -> 2 Water + proton + Porphobilinogen  (cytosol)
   Genes: Photobacterium_phosphoreum_S48_bc43__testmultiplegenomes.RAST.CDS.255 or Photobacterium_phosphoreum_S48_bc43__testmultiplegenomes.RAST.CDS.3855

5. Hydroxymethylbilane Synthase, EC 2.5.1.61, 4.3.1.8
   Water + 4 Porphobilinogen -> Hydroxymethylbilane + 4 Ammonium  (cytosol)
   Genes: Photobacterium_phosphoreum_S48_bc43__testmultiplegenomes.RAST.CDS.264 or Photobacterium_phosphoreum_S48_bc43__testmultiplegenomes.RAST.CDS.265

6. Uroporphyrinogen-Iii Synthase, EC 4.2.1.75
   Hydroxymethylbilane -> Water + Uroporphyrinogen III  (cytosol)
   Genes: Photobacterium_phosphoreum_S48_bc43__testmultiplegenomes.RAST.CDS.263

7. Uroporphyrinogen Decarboxylase (Uroporphyrinogen Iii), EC 4.1.1.37
   4 proton + Uroporphyrinogen III -> 4 Carbon dioxide + Coproporphyrinogen III  (cytosol)
   Genes: Photobacterium_phosphoreum_S48_bc43__testmultiplegenomes.RAST.CDS.359 or Photobacterium_phosphoreum_S48_bc43__testmultiplegenomes.RAST.CDS.358

8. Coproporphyrinogen Oxidase (O2 Required), EC 1.3.3.3
   Coproporphyrinogen III + 2 proton + O2 -> 2 Carbon dioxide + 2 Water + Protoporphyrinogen IX  (cytosol)
   Genes: Photobacterium_phosphoreum_S48_bc43__testmultiplegenomes.RAST.CDS.226

9. uroporphyrinogen decarboxylase (uroporphyrinogen I)
   UroporphyrinogenI + 4 proton -> 4 Carbon dioxide + Coproporphyrinogen I  (cytosol)
   Genes: Photobacterium_phosphoreum_S48_bc43__testmultiplegenomes.RAST.CDS.358 or Photobacterium_phosphoreum_S48_bc43__testmultiplegenomes.RAST.CDS.359

Subsystem: Heme synthesis